EMBL GEMs Aromatoleum aromaticum EbN1: Fatty acid activation
Organism: Aromatoleum aromaticum EbN1
3 reactions and 2 genes.
The model file names no subsystems; reactions are grouped by the subsystem or pathway that their identifiers have in BiGG, VMH, KEGG or MetaCyc, so a group may be only a fragment of its pathway.

reaction | equation | compartment | EC | gene rule | PMID
FACOAL160: Fatty acid  CoA ligase  hexadecanoate | ATP + CoA + Hexadecanoate (n-C16:0) -> AMP + Palmitoyl-CoA (n-C16:0CoA) + Diphosphate | cytosol | 6.2.1.3 | WP_011236979.1 or WP_011238446.1 | -
FACOAL161: Fatty acid  CoA ligase  hexadecenoate | ATP + CoA + Hexadecenoate (n-C16:1) -> AMP + Hexadecenoyl-CoA (n-C16:1CoA) + Diphosphate | cytosol | - | WP_011236979.1 or WP_011238446.1 | -
FACOAL181: Fatty acid  CoA ligase  octadecenoate | ATP + CoA + Octadecenoate (n-C18:1) -> AMP + Octadecenoyl-CoA (n-C18:1CoA) + Diphosphate | cytosol | - | WP_011236979.1 or WP_011238446.1 | -